Pathway: Starch and sucrose metabolism - Leptotrichia shahii
KEGG pathway lsz00500
Organism: Leptotrichia shahii (Prokaryotes > Bacteria > Fusobacteriota > Leptotrichia)
Projected from a reference pathway through KEGG orthologs, so not all of it need apply to this organism.
Class: Metabolism > Carbohydrate metabolism

Glycogen biosynthesis, glucose-1P => glycogen/starch (module M00854, complete in this genome):
1) D-Glucose 1-phosphate => UDP-glucose. UTP + D-Glucose 1-phosphate <=> Diphosphate + UDP-glucose (R00289, EC 2.7.7.9). Catalysed by UTP--glucose-1-phosphate uridylyltransferase: JCM16776_1051, JCM16776_1894.
2) UDP-glucose => Amylose. Reaction R00292. No gene is listed for this step.
3) From the substrate of step 1: D-Glucose 1-phosphate => ADP-glucose. ATP + D-Glucose 1-phosphate <=> Diphosphate + ADP-glucose (R00948, EC 2.7.7.27). Catalysed by glucose-1-phosphate adenylyltransferase: JCM16776_0092.
4) ADP-glucose => Amylose. ADP-glucose + Amylose <=> ADP + Amylose (R02421, EC 2.4.1.21). Catalysed by starch synthase: JCM16776_0091.
5) Amylose <=> Starch (R02110, EC 2.4.1.18). Catalysed by 1,4-alpha-glucan branching enzyme: JCM16776_1584.

Glycogen degradation, glycogen => glucose-6P (module M00855, partly present):
1) Starch => D-Glucose 1-phosphate. Starch + Orthophosphate <=> Amylose + D-Glucose 1-phosphate (R02111, EC 2.4.1.1). Catalysed by glycogen phosphorylase: JCM16776_1456, JCM16776_1621; 4-alpha-glucanotransferase: JCM16776_1313.
2) D-Glucose 1-phosphate <=> D-Glucose 6-phosphate (R08639, EC 5.4.2.2). Catalysed by phosphoglucomutase: JCM16776_1720.

Further reactions:
- D-Glucose => D-Glucose 6-phosphate. ATP + D-Glucose <=> ADP + D-Glucose 6-phosphate (R00299, EC 2.7.1.2). Catalysed by glucokinase: JCM16776_0845.
- D-Glucose 6-phosphate <=> D-Fructose 6-phosphate (R00771, EC 5.3.1.9). Catalysed by glucose-6-phosphate isomerase: pgi (JCM16776_0107).
- alpha,alpha'-Trehalose 6-phosphate => D-Glucose + D-Glucose 6-phosphate. H2O + alpha,alpha'-Trehalose 6-phosphate <=> D-Glucose + D-Glucose 6-phosphate (R00837, EC 3.2.1.122, 3.2.1.93). Catalysed by trehalose-6-phosphate hydrolase: JCM16776_1168; maltose-6'-phosphate glucosidase: malH (JCM16776_1309).
- alpha,alpha-Trehalose => alpha,alpha'-Trehalose 6-phosphate. alpha,alpha-Trehalose + Protein N(pi)-phospho-L-histidine <=> alpha,alpha'-Trehalose 6-phosphate + Protein histidine (R02780, EC 2.7.1.201). Catalysed by sugar PTS system EIIA component: JCM16776_1182.
- Cellobiose => 6-Phospho-beta-D-glucosyl-(1,4)-D-glucose. Protein N(pi)-phospho-L-histidine + Cellobiose <=> Protein histidine + 6-Phospho-beta-D-glucosyl-(1,4)-D-glucose (R11172, EC 2.7.1.205). Catalysed by cellobiose PTS system EIIA component: JCM16776_0827; cellobiose PTS system EIIB component: JCM16776_1166.
- Starch <=> Dextrin + Maltose (R02112, EC 3.2.1.1, 3.2.1.133). Catalysed by alpha-amylase: JCM16776_1413; cyclomaltodextrinase / maltogenic alpha-amylase / neopullulanase: JCM16776_0109, JCM16776_1099.
- Maltose => Maltose 6'-phosphate. Protein N(pi)-phospho-L-histidine + Maltose <=> Protein histidine + Maltose 6'-phosphate (R04111, EC 2.7.1.208). Catalysed by alpha-glucoside PTS system EIICB component: glvC (JCM16776_1311); sugar PTS system EIIA component: JCM16776_1182.
- Maltose 6'-phosphate => D-Glucose + D-Glucose 6-phosphate. H2O + Maltose 6'-phosphate <=> D-Glucose + D-Glucose 6-phosphate (R00838, EC 3.2.1.122). Catalysed by maltose-6'-phosphate glucosidase: malH.
- Maltose 6'-phosphate => Maltose. Maltose 6'-phosphate + H2O <=> Maltose + Orthophosphate (R10486, EC 3.1.3.90). Catalysed by maltose 6'-phosphate phosphatase: JCM16776_1312.
- Maltose => D-Glucose + Amylose. Amylose + n D-Glucose <=> n Maltose (R05196, EC 2.4.1.25). Catalysed by 4-alpha-glucanotransferase: JCM16776_1313.
- Cyclomaltodextrin => Maltodextrin. Cyclomaltodextrin + H2O <=> Maltodextrin (R03122, EC 3.2.1.54). Catalysed by cyclomaltodextrinase / maltogenic alpha-amylase / neopullulanase: JCM16776_0109, JCM16776_1099.
- Maltodextrin => Maltose. Maltodextrin + H2O <=> Maltose (R11262, EC 3.2.1.1, 3.2.1.133). Catalysed by alpha-amylase: JCM16776_1413; cyclomaltodextrinase / maltogenic alpha-amylase / neopullulanase: JCM16776_0109, JCM16776_1099.
- Sucrose => D-Glucose + D-Fructose. Sucrose + H2O <=> D-Fructose + D-Glucose (R00801, EC 3.2.1.26). Catalysed by beta-fructofuranosidase: JCM16776_1150.
- D-Fructose => D-Fructose 6-phosphate. ATP + D-Fructose <=> ADP + D-Fructose 6-phosphate (R00760, EC 2.7.1.4). Catalysed by fructokinase: JCM16776_0613.
- Sucrose => Sucrose 6-phosphate. Sucrose + Protein N(pi)-phospho-L-histidine <=> Sucrose 6-phosphate + Protein histidine (R00811, EC 2.7.1.211). Catalysed by sucrose PTS system EIIBCA or EIIBC component: treP (JCM16776_1796).
- Sucrose 6-phosphate => D-Fructose + D-Glucose 6-phosphate. Sucrose 6-phosphate + H2O <=> D-Fructose + D-Glucose 6-phosphate (R03921, EC 3.2.1.26). Catalysed by beta-fructofuranosidase: JCM16776_1150.

Modules complete in this genome:
- Glycogen biosynthesis, glucose-1P => glycogen/starch (M00854)
